Organism: Mycoplasma tullyi. Proteins placed by automatic annotation (unreviewed entries).

Sub-pathway: D-glyceraldehyde 3-phosphate and glycerone phosphate from D-glucose
Step 2 of 4: glucose-6-phosphate isomerase (EC 5.3.1.9). Genes: pgi (H3143_03155, A0A7D7U3C8)
  alpha-D-glucose 6-phosphate = beta-D-fructose 6-phosphate [RHEA:11816]
Step 3 of 4: 6-phosphofructokinase (EC 2.7.1.11). Genes: H3143_02395 (A0A7D7XW76)
  beta-D-fructose 6-phosphate + ATP = beta-D-fructose 1,6-bisphosphate + ADP + H(+) [RHEA:16109]

Sub-pathway: D-glyceraldehyde 3-phosphate from glycerone phosphate
Step 1 of 1: triose-phosphate isomerase (EC 5.3.1.1). Genes: tpiA (H3143_02880, A0A7D7Y678)
  D-glyceraldehyde 3-phosphate = dihydroxyacetone phosphate [RHEA:18585]

Sub-pathway: pyruvate from D-glyceraldehyde 3-phosphate
Step 2 of 5: phosphoglycerate kinase (EC 2.7.2.3). Genes: pgk (H3143_01450, A0A7D7YL22)
  (2R)-3-phosphoglycerate + ATP = (2R)-3-phospho-glyceroyl phosphate + ADP [RHEA:14801]
Step 3 of 5: phosphoglycerate mutase (2,3-diphosphoglycerate-dependent) (EC 5.4.2.11); phosphoglycerate mutase (2,3-diphosphoglycerate-independent) (EC 5.4.2.12). Genes: gpmI (H3143_02875, A0A7D7YGJ6)
  (2R)-2-phosphoglycerate = (2R)-3-phosphoglycerate [RHEA:15901]
Step 4 of 5: phosphopyruvate hydratase (EC 4.2.1.11). Genes: eno (H3143_02515, A0A7D7XUU9)
  (2R)-2-phosphoglycerate = phosphoenolpyruvate + H2O [RHEA:10164]
Step 5 of 5: pyruvate kinase (EC 2.7.1.40). Genes: pyk (H3143_02390, A0A7D7U3S6)
  pyruvate + ATP = phosphoenolpyruvate + ADP + H(+) [RHEA:18157]

Pathway: glycolysis (carbohydrate degradation) in Mycoplasma tullyi.
